Heparan sulfate biosynthesis in Rhinopithecus roxellana

Class: Glycan metabolism. Proteins placed by automatic annotation (unreviewed entries).

Member: [heparan sulfate]-glucosamine N-sulfotransferase (EC 2.8.2.8). Genes: NDST1 (A0A2K6REU9)
  alpha-D-glucosaminyl-[heparan sulfate](n) + 3'-phosphoadenylyl sulfate = N-sulfo-alpha-D-glucosaminyl-[heparan sulfate](n) + adenosine 3',5'-bisphosphate + 2 H(+) [RHEA:21980]
Member: protein xylosyltransferase (EC 2.4.2.26). Genes: XYLT1 (A0A2K6NGT5), XYLT2 (A0A2K6RVI1)
  L-seryl-[protein] + UDP-alpha-D-xylose = 3-O-(beta-D-xylosyl)-L-seryl-[protein] + UDP + H(+) [RHEA:50192]
Other members. Genes: NDST3 (A0A2K6Q113), NDST2 (A0A2K6R3Z5)
